Organism: Serpula lacrymans var. lacrymans S7.3. Proteins placed by automatic annotation (unreviewed entries).

Other members. Genes: SERLA73DRAFT_101568 (F8PJ78), SERLA73DRAFT_103641 (F8PNH5), SERLA73DRAFT_179296 (F8PRV5), SERLA73DRAFT_134262 (F8PTR8), SERLA73DRAFT_167589 (F8PUG3), SERLA73DRAFT_52227 (F8PVH1), SERLA73DRAFT_180111 (F8PW03), SERLA73DRAFT_88605 (F8PW13), SERLA73DRAFT_182287 (F8PX11), SERLA73DRAFT_109617 (F8Q1Q1), SERLA73DRAFT_74461 (F8Q1Q4), SERLA73DRAFT_154466 (F8Q5V0), SERLA73DRAFT_142232 (F8Q7G2), SERLA73DRAFT_163768 (F8QFE2)

Pathway: protein ubiquitination (protein modification) in Serpula lacrymans var. lacrymans S7.3.
